Pathway: Glycosaminoglycan degradation - Harpia harpyja (harpy eagle)
KEGG pathway hhar00531
Organism: Harpia harpyja (harpy eagle) (Eukaryotes > Animals > Birds > Accipitriformes)
Genes are placed on KEGG's reference pathway by orthology. The organism may not use every step.
Only part of this genome's gene assignments is listed here.
Class: Metabolism > Glycan biosynthesis and metabolism

Heparan sulfate degradation (module M00078, complete in this genome):
Step 1: Heparan sulfate <=> (GlcA)2 (GlcN)1 (GlcNAc)1 (LIdoA)1 (S)4. Heparan sulfate + H2O <=> Heparan sulfate + G13034 (R07811, EC 3.2.1.166, 3.2.1.-). Catalysed by heparanase: HPSE (128134615); heparanase 2: HPSE2 (128147275).
Step 2: (GlcA)2 (GlcN)1 (GlcNAc)1 (LIdoA)1 (S)4 => (GlcA)2 (GlcN)1 (GlcNAc)1 (LIdoA)1 (S)3. G13034 + H2O <=> G13035 + Sulfate (R07812, EC 3.1.6.13). Catalysed by iduronate 2-sulfatase: IDS (128153901).
Step 3: (GlcA)2 (GlcN)1 (GlcNAc)1 (LIdoA)1 (S)3 => (GlcA)2 (GlcN)1 (GlcNAc)1 (S)3. G13035 + H2O <=> G13036 + L-Iduronic acid (R07813, EC 3.2.1.76). Catalysed by L-iduronidase: IDUA (128136525).
Step 4: (GlcA)2 (GlcN)1 (GlcNAc)1 (S)3 => (GlcA)2 (GlcN)1 (GlcNAc)1 (S)2. G13036 + H2O <=> G13037 + Sulfate (R07814, EC 3.10.1.1). Catalysed by N-sulfoglucosamine sulfohydrolase: SGSH (128151151).
Step 5: (GlcA)2 (GlcN)1 (GlcNAc)1 (S)2 => (GlcA)2 (GlcNAc)2 (S)2. Acetyl-CoA + G13037 <=> CoA + G13038 (R07815, EC 2.3.1.78). Catalysed by heparan-alpha-glucosaminide N-acetyltransferase: HGSNAT (128135441).
Step 6: (GlcA)2 (GlcNAc)2 (S)2 => (GlcA)2 (GlcNAc)1 (S)2. G13038 + H2O <=> G13039 + N-Acetyl-D-glucosamine (R07816, EC 3.2.1.50). Catalysed by alpha-N-acetylglucosaminidase: NAGLU (128140990).
Step 7: (GlcA)2 (GlcNAc)1 (S)2 => (GlcA)2 (GlcNAc)1 (S)1. Reaction R07817.
Step 8: (GlcA)2 (GlcNAc)1 (S)1 => (GlcA)1 (GlcNAc)1 (S)1. G13040 + H2O <=> G09660 + D-Glucuronate (R07818, EC 3.2.1.31). Catalysed by beta-glucuronidase: GUSB (128149535).
Step 9: (GlcA)1 (GlcNAc)1 (S)1 => (GlcA)1 (GlcNAc)1. G09660 + H2O <=> G02632 + Sulfate (R07819, EC 3.1.6.14). Catalysed by N-acetylglucosamine-6-sulfatase: GNS (128135409).

Keratan sulfate degradation (module M00079, complete in this genome):
Step 1: Keratan sulfate => (Gal)2 (GlcNAc)2 (S)3. Reaction R07805.
Step 2: (Gal)2 (GlcNAc)2 (S)3 => (Gal)2 (GlcNAc)2 (S)2. G01945 + H2O <=> G01977 + Sulfate (R07806, EC 3.1.6.4). Catalysed by N-acetylgalactosamine-6-sulfatase: GALNS (128145364).
Step 3: (Gal)2 (GlcNAc)2 (S)2 => (Gal)1 (GlcNAc)2 (S)2. G01977 + H2O <=> G13073 + D-Galactose (R07807, EC 3.2.1.23). Catalysed by beta-galactosidase: GLB1 (128144754).
Step 4: (Gal)1 (GlcNAc)2 (S)2 => (Gal)1 (GlcNAc)2 (S)1. G13073 + H2O <=> G13074 + Sulfate (R07808, EC 3.1.6.14). Catalysed by N-acetylglucosamine-6-sulfatase: GNS.
Step 5: (Gal)1 (GlcNAc)2 (S)1 => (Gal)1 (GlcNAc)1 (S)1. G13074 + H2O <=> G01391 + N-Acetyl-D-glucosamine (R07809, EC 3.2.1.52). Catalysed by hexosaminidase: HEXB (128136344), HEXA (128151159).
* Alternative to steps 4-5: (Gal)1 (GlcNAc)2 (S)2 => (Gal)1 (GlcNAc)1 (S)1. G13073 + H2O <=> G01391 + N-Acetyl-D-glucosamine 6-sulfate (R07810, EC 3.2.1.52). Catalysed by hexosaminidase: HEXB, HEXA.

Dermatan sulfate degradation (module M00076, complete in this genome):
Step 1: Dermatan sulfate => (GalNAc)2 (GlcA)1 (LIdoA)1 (S)3. Reaction R07820.
Step 2: (GalNAc)2 (GlcA)1 (LIdoA)1 (S)3 => (GalNAc)2 (GlcA)1 (LIdoA)1 (S)2. G13041 + H2O <=> G13042 + Sulfate (R07821, EC 3.1.6.13). Catalysed by iduronate 2-sulfatase: IDS.
Step 3: (GalNAc)2 (GlcA)1 (LIdoA)1 (S)2 => (GalNAc)2 (GlcA)1 (S)2. G13042 + H2O <=> G12336 + L-Iduronic acid (R07822, EC 3.2.1.76). Catalysed by L-iduronidase: IDUA.
Step 4: (GalNAc)2 (GlcA)1 (S)2 => (GalNAc)2 (GlcA)1 (S)1. G12336 + H2O <=> G13043 + Sulfate (R07823, EC 3.1.6.12). Catalysed by arylsulfatase B: ARSB (128137053).
Step 5: (GalNAc)2 (GlcA)1 (S)1 => DWA-2. G13043 + H2O <=> DWA-2 + N-Acetylgalactosamine (R07824, EC 3.2.1.35). Catalysed by hyaluronoglucosaminidase: HYAL3 (128136469), HYAL1 (128137425), HYAL2 (128137617), 128143453, HYAL4 (128143454), 128143491.

Further reactions:
* (GalNAc)2 (GlcA)1 (S)2 => DWA-2. G12336 + H2O <=> DWA-2 + N-Acetylgalactosamine 4-sulfate (R07825, EC 3.2.1.35). Catalysed by hyaluronoglucosaminidase: HYAL3, HYAL1, HYAL2, 128143453, HYAL4, 128143491.
* Hyaluronic acid => (GlcA)2 (GlcNAc)2. Hyaluronic acid + H2O <=> Hyaluronic acid + G00526 (R10905, EC 3.2.1.35). Catalysed by hyaluronoglucosaminidase: HYAL3, HYAL1, HYAL2, 128143453, HYAL4, 128143491.
* (GlcA)2 (GlcNAc)2 => (GlcA)1 (GlcNAc)2. G00526 + H2O <=> G00711 + D-Glucuronate (R10830, EC 3.2.1.31). Catalysed by beta-glucuronidase: GUSB.

Modules complete in this genome:
* Dermatan sulfate degradation (M00076)
* Chondroitin sulfate degradation (M00077)
* Heparan sulfate degradation (M00078)
* Keratan sulfate degradation (M00079)
